AGORA2 Salmonella enterica subsp enterica serovar Typhimurium str TN061786: Glyoxylate and dicarboxylate metabolism
Organism: Salmonella enterica subsp enterica serovar Typhimurium str TN061786
13 reactions and 33 genes.

reaction | equation | compartment | EC | gene rule | PMID
2-Hydroxy-3-oxoadipate glyoxylate-lyase (carboxylating) | 2-Hydroxy-3-oxoadipate + CO2 <=> 2-Oxoglutarate + glyoxylate + H+ | cytosol | - | AX02_RS16315 | -
glyoxalate carboligase | 2 glyoxylate + H+ => 2-Hydroxy-3-oxopropanoate + CO2 | cytosol | 4.1.1.47 | WP_001096865.1 or AX02_RS06530 | -
hydroxypyruvate isomerase | 3-hydroxypyruvate <=> 2-Hydroxy-3-oxopropanoate | cytosol | 5.3.1.22 | AX02_RS19575 or WP_000943591.1 or AX02_RS06535 or WP_001136888.1 | -
tartronate semialdehyde reductase irreversible | 2-Hydroxy-3-oxopropanoate + H+ + NADH => D-glycerate + NAD+ | cytosol | - | (AX02_RS06540 or WP_000178106.1 or AX02_RS21415 or WP_000765810.1) or (AX02_RS21415 or WP_000178106.1 or AX02_RS06540 or WP_000765810.1) | -
Glycerate Kinase | ATP + D-glycerate => D-Glycerate 2-phosphate + ADP + H+ | cytosol | 2.7.1.165, 2.7.1.31 | WP_044815611.1 or AX02_RS11355 or AX02_RS16990 | -
tartronate semialdehyde reductase, NADP | 2-Hydroxy-3-oxopropanoate + H+ + NADPH <=> D-glycerate + NADP+ | cytosol | 1.1.1.60 | (AX02_RS06540 or WP_000178106.1 or AX02_RS21415 or WP_000765810.1) or (AX02_RS21415 or WP_000178106.1 or AX02_RS06540 or WP_000765810.1) | -
Glyoxylate Oxidase | glyoxylate + H2O + NAD+ => 2 H+ + NADH + oxalate(2-) | cytosol | - | WP_001097680.1 or AX02_RS20755 or WP_000153505.1 | -
Glyoxylate synthase, reversible | CoA + H+ + L-malate <=> Acetyl-CoA + glyoxylate + H2O | cytosol | 2.3.3.9 | AX02_RS01585 | -
formamidase | Formamide + H2O => Formate + Ammonium | cytosol | 3.5.1.49 | - | -
Formate Dehydrogenase | Formate + NAD+ => CO2 + NADH | cytosol | 1.2.1.2 | AX02_RS11980 or AX02_RS11990 or AX02_RS11985 or AX02_RS00830 or AX02_RS00820 or AX02_RS00825 or AX02_RS00835 | -
lacaldehyde reductase (S-propane-1,2-diol forming) | H+ + (S)-lactaldehyde + NADH <=> (S)-propane-1,2-diol + NAD+ | cytosol | 1.1.1.77 | (WP_000013565.1 or WP_000009249.1 or AX02_RS19895) or (WP_000013565.1 or WP_000009249.1 or AX02_RS19895) | -
Phosphoglycolate Phosphatase | 2-phosphonatoglycolate(3-) + H2O => glycolate + phosphate | cytosol | 3.1.3.18 | AX02_RS22650 or WP_000359655.1 | -
L(+)-tartrate dehydratase | L-tartrate => H2O + Oxaloacetate | cytosol | 4.2.1.32 | AX02_RS21970 or (AX02_RS07820 or AX02_RS21975) | -

Genes: AX02_RS16315, AX02_RS11980, AX02_RS11990, AX02_RS11985, AX02_RS00830, AX02_RS00820, AX02_RS00825, AX02_RS00835, WP_001096865.1, AX02_RS06530, WP_001097680.1, AX02_RS20755, WP_000153505.1, AX02_RS01585, WP_044815611.1, AX02_RS11355, AX02_RS16990, AX02_RS19575, WP_000943591.1, AX02_RS06535, WP_001136888.1, WP_000013565.1, WP_000009249.1, AX02_RS19895, AX02_RS22650, WP_000359655.1, AX02_RS21970, AX02_RS07820, AX02_RS21975, AX02_RS06540, WP_000178106.1, AX02_RS21415, WP_000765810.1